Organism: Kitasatospora aureofaciens. Proteins placed by automatic annotation (unreviewed entries).

Sub-pathway: L-glutamate from L-proline
Step 1 of 2: proline dehydrogenase (EC 1.5.5.2). Genes: HS99_0015750 (A0A1E7MWU7)
  L-proline + a quinone = (S)-1-pyrroline-5-carboxylate + a quinol + H(+) [RHEA:23784]
Step 2 of 2: L-glutamate gamma-semialdehyde dehydrogenase (EC 1.2.1.88). Genes: HS99_0015745 (A0A1E7MW99), HS99_0022690 (A0A1E7NCE5)
  L-glutamate 5-semialdehyde + NAD(+) + H2O = L-glutamate + NADH + 2 H(+) [RHEA:30235]

Pathway: L-proline degradation into L-glutamate (amino-acid degradation) in Kitasatospora aureofaciens.
